# Coenzyme metabolism > chlorophyll metabolism > chlorophyll catabolism > chlorophyllase (CLH)

Organism: Chenopodium quinoa
Source: MapMan bin assignment (MapMan store resource 546)

Genes assigned to this bin (7):
aur62017347-ra, aur62017350-ra, aur62034689-ra, aur62010546-ra, aur62010544-ra, aur62010545-ra, aur62024085-ra

Identifier: 7.13.2.1
Parent bin: Coenzyme metabolism > chlorophyll metabolism > chlorophyll catabolism
